A KEGG organism pathway
Organism: Rosistilla ulvae (Prokaryotes > Bacteria > Planctomycetota > Rosistilla)
Genes are placed on KEGG's reference pathway by orthology. The organism may not use every step.

[Reaction sequence 1]
(1) Acetyl-CoA + Oxaloacetate <=> Citrate. Citrate + CoA <=> Acetyl-CoA + H2O + Oxaloacetate (R00351, EC 2.3.3.1, 2.3.3.5). Catalysed by citrate synthase: gltA2 (EC9_35970); 2-methylcitrate synthase: prpC (EC9_38300).
(2) Citrate <=> Isocitrate. Citrate <=> cis-Aconitate + H2O (R01325, EC 4.2.1.3). Catalysed by aconitate hydratase A / 2-methylisocitrate dehydratase: acn (EC9_17840). Then: Isocitrate <=> cis-Aconitate + H2O (R01900, EC 4.2.1.3). Catalysed by aconitate hydratase A / 2-methylisocitrate dehydratase: acn. Alternatively: Citrate <=> Isocitrate (R01324, EC 4.2.1.3). Catalysed by aconitate hydratase A / 2-methylisocitrate dehydratase: acn.
(3) Isocitrate => 2-Oxoglutarate. Isocitrate + NADP+ <=> Oxalosuccinate + NADPH + H+ (R01899, EC 1.1.1.42). Catalysed by isocitrate dehydrogenase: icd (EC9_13110). Then: Oxalosuccinate <=> 2-Oxoglutarate + CO2 (R00268, EC 1.1.1.42). Catalysed by isocitrate dehydrogenase: icd. Alternatively: Isocitrate + NADP+ <=> 2-Oxoglutarate + CO2 + NADPH + H+ (R00267, EC 1.1.1.42). Catalysed by isocitrate dehydrogenase: icd.
(4) 2-Oxoglutarate + Enzyme N6-(lipoyl)lysine => [Dihydrolipoyllysine-residue succinyltransferase] S-succinyldihydrolipoyllysine. 2-Oxoglutarate + Thiamin diphosphate <=> 3-Carboxy-1-hydroxypropyl-ThPP + CO2 (R00621, EC 1.2.4.2). Catalysed by 2-oxoglutarate dehydrogenase E1 component: sucA (EC9_07990). Then: 3-Carboxy-1-hydroxypropyl-ThPP + Enzyme N6-(lipoyl)lysine <=> [Dihydrolipoyllysine-residue succinyltransferase] S-succinyldihydrolipoyllysine + Thiamin diphosphate (R03316, EC 1.2.4.2). Catalysed by 2-oxoglutarate dehydrogenase E1 component: sucA. Alternatively: 2-Oxoglutarate + Enzyme N6-(lipoyl)lysine <=> [Dihydrolipoyllysine-residue succinyltransferase] S-succinyldihydrolipoyllysine + CO2 (R01700, EC 1.2.4.2). Catalysed by 2-oxoglutarate dehydrogenase E1 component: sucA.
(5) [Dihydrolipoyllysine-residue succinyltransferase] S-succinyldihydrolipoyllysine <=> Succinyl-CoA + Enzyme N6-(dihydrolipoyl)lysine. Succinyl-CoA + Enzyme N6-(dihydrolipoyl)lysine <=> CoA + [Dihydrolipoyllysine-residue succinyltransferase] S-succinyldihydrolipoyllysine (R02570, EC 2.3.1.61). Catalysed by 2-oxoglutarate dehydrogenase E2 component (dihydrolipoamide succinyltransferase): sucB (EC9_23750).
(6) Enzyme N6-(dihydrolipoyl)lysine <=> Enzyme N6-(lipoyl)lysine. Enzyme N6-(dihydrolipoyl)lysine + NAD+ <=> Enzyme N6-(lipoyl)lysine + NADH + H+ (R07618, EC 1.8.1.4). Catalysed by dihydrolipoyl dehydrogenase: lpdA (EC9_04080), lpd (EC9_06720).
* Alternative to steps 4-5: 2-Oxoglutarate <=> Succinyl-CoA. 2 Reduced ferredoxin + Succinyl-CoA + CO2 + 2 H+ <=> 2 Oxidized ferredoxin + 2-Oxoglutarate + CoA (R01197, EC 1.2.7.11, 1.2.7.3). Catalysed by 2-oxoglutarate/2-oxoacid ferredoxin oxidoreductase subunit alpha: korA (EC9_36230); 2-oxoglutarate/2-oxoacid ferredoxin oxidoreductase subunit beta: korB (EC9_36240).
(7) Succinyl-CoA <=> Succinate. ATP + Succinate + CoA <=> ADP + Orthophosphate + Succinyl-CoA (R00405, EC 6.2.1.5). Catalysed by succinyl-CoA synthetase alpha subunit: sucD_1 (EC9_27420); succinyl-CoA synthetase beta subunit: sucC (EC9_27410).
(8) Succinate <=> Fumarate. Quinone + Succinate <=> Hydroquinone + Fumarate (R02164, EC 1.3.5.1). Catalysed by succinate dehydrogenase flavoprotein subunit: frdA (EC9_44900); succinate dehydrogenase iron-sulfur subunit: frdB (EC9_44890); succinate dehydrogenase cytochrome b subunit: sdhC (EC9_44910).
(9) Fumarate <=> (S)-Malate. (S)-Malate <=> Fumarate + H2O (R01082, EC 4.2.1.2). Catalysed by fumarate hydratase, class II: fumC (EC9_46040).
(10) (S)-Malate <=> Oxaloacetate. (S)-Malate + NAD+ <=> Oxaloacetate + NADH + H+ (R00342, EC 1.1.1.37). Catalysed by malate dehydrogenase: mdh (EC9_09260).

[Reaction sequence 2]
(1) Pyruvate + Thiamin diphosphate => 2-(alpha-Hydroxyethyl)thiamine diphosphate. Pyruvate + Thiamin diphosphate <=> 2-(alpha-Hydroxyethyl)thiamine diphosphate + CO2 (R00014, EC 1.2.4.1). Catalysed by pyruvate dehydrogenase E1 component: aceE (EC9_41880).
(2) 2-(alpha-Hydroxyethyl)thiamine diphosphate + Enzyme N6-(lipoyl)lysine <=> [Dihydrolipoyllysine-residue acetyltransferase] S-acetyldihydrolipoyllysine + Thiamin diphosphate (R03270, EC 1.2.4.1). Catalysed by pyruvate dehydrogenase E1 component: aceE.
(3) [Dihydrolipoyllysine-residue acetyltransferase] S-acetyldihydrolipoyllysine <=> Acetyl-CoA + Enzyme N6-(dihydrolipoyl)lysine. Acetyl-CoA + Enzyme N6-(dihydrolipoyl)lysine <=> CoA + [Dihydrolipoyllysine-residue acetyltransferase] S-acetyldihydrolipoyllysine (R02569, EC 2.3.1.12). Catalysed by pyruvate dehydrogenase E2 component (dihydrolipoyllysine-residue acetyltransferase): pdhC (EC9_41870).
* Alternative to steps 1-3: Pyruvate => Acetyl-CoA. Pyruvate + CoA + NAD+ <=> Acetyl-CoA + CO2 + NADH + H+ (R00209, EC 1.2.1.104). Catalysed by pyruvate dehydrogenase E1 component: aceE; dihydrolipoyl dehydrogenase: lpdA, lpd; pyruvate dehydrogenase E2 component (dihydrolipoyllysine-residue acetyltransferase): pdhC. Alternatively: 2 Reduced ferredoxin + Acetyl-CoA + CO2 + 2 H+ <=> 2 Oxidized ferredoxin + Pyruvate + CoA (R01196, EC 1.2.7.11). Catalysed by 2-oxoglutarate/2-oxoacid ferredoxin oxidoreductase subunit alpha: korA; 2-oxoglutarate/2-oxoacid ferredoxin oxidoreductase subunit beta: korB.
(4) Enzyme N6-(dihydrolipoyl)lysine <=> Enzyme N6-(lipoyl)lysine. Reaction R07618 (lpdA, lpd), as in step 6 of reaction sequence 1.

[Further reactions]
* Oxaloacetate => Phosphoenolpyruvate. ATP + Oxaloacetate <=> ADP + Phosphoenolpyruvate + CO2 (R00341, EC 4.1.1.49). Catalysed by phosphoenolpyruvate carboxykinase (ATP): pckA (EC9_16190).
* Pyruvate => Oxaloacetate. ATP + Pyruvate + HCO3- <=> ADP + Orthophosphate + Oxaloacetate (R00344, EC 6.4.1.1). Catalysed by pyruvate carboxylase: cfiB (EC9_21090); pyruvate carboxylase subunit B: cfiA (EC9_31850).

This pathway is Citrate cycle (TCA cycle) - Rosistilla ulvae.
KEGG pathway ruv00020
Class: Metabolism > Carbohydrate metabolism

[Modules complete in this genome]
* Citrate cycle, first carbon oxidation, oxaloacetate => 2-oxoglutarate (M00010)
* Citrate cycle, second carbon oxidation, 2-oxoglutarate => oxaloacetate (M00011)
* Citrate cycle (TCA cycle, Krebs cycle) (M00009)
* Pyruvate oxidation, pyruvate => acetyl-CoA (M00307)
* Methylcitrate cycle (M00982)
